Cellular respiration > oxidative phosphorylation > ATP synthase complex > assembly > chaperone (ATP10)
Dioscorea dumetorum, MapMan bin assignment (PLAZA 5.0)

Identifier: 2.4.6.3.1
Parent bin: Cellular respiration > oxidative phosphorylation > ATP synthase complex > assembly

Genes assigned to this bin (3):
- DDU127G0001
- DDU130G0002
- DDU556G0682
